Glycine biosynthesis in Thermovibrio ammonificans HB-1

Class: Amino-acid biosynthesis. Proteins placed by automatic annotation (unreviewed entries).

Sub-pathway: glycine from L-serine
Step 1 of 1: glycine hydroxymethyltransferase (EC 2.1.2.1). Genes: glyA (Theam_1219, E8T2X4)
  (6R)-5,10-methylene-5,6,7,8-tetrahydrofolate + glycine + H2O = (6S)-5,6,7,8-tetrahydrofolate + L-serine [RHEA:15481]
